Organism: Pirellula staleyi DSM 6068, genome GCF_000025185.1 (Planctomycetota); 7 of 11 orthologous groups of one pathway present.

- ThiC, 4-amino-2-methyl-5-hydroxymethylpyrimidine (HMP) synthase ThiC (COG0422; EC 4.1.99.17): PSTA_RS06740 (WP_012910317.1, 451 aa)
  5-amino-1-(5-phospho-beta-D-ribosyl)imidazole + S-adenosyl-L-methionine = 4-amino-2-methyl-5-(phosphooxymethyl)pyrimidine + CO + 5'-deoxyadenosine + formate + L-methionine + 3 H(+)
- ThiS, Sulfur carrier protein ThiS (COG2104): PSTA_RS08385 (WP_012910649.1, 67 aa)
- ThiE, Thiamine monophosphate synthase (COG0352; EC 2.5.1.3): PSTA_RS09205 (WP_012910819.1, 380 aa)
  (1) 2-[(2R,5Z)-2-carboxy-4-methylthiazol-5(2H)-ylidene]ethyl phosphate + 4-amino-2-methyl-5-(diphosphooxymethyl)pyrimidine + 2 H(+) = thiamine phosphate + CO2 + diphosphate. (2) 2-(2-carboxy-4-methylthiazol-5-yl)ethyl phosphate + 4-amino-2-methyl-5-(diphosphooxymethyl)pyrimidine + 2 H(+) = thiamine phosphate + CO2 + diphosphate. (3) 4-methyl-5-(2-phosphooxyethyl)-thiazole + 4-amino-2-methyl-5-(diphosphooxymethyl)pyrimidine + H(+) = thiamine phosphate + diphosphate
- ThiI, Adenylyl- and sulfurtransferase ThiI (COG0301; EC 2.8.1.4): PSTA_RS18025 (WP_044182139.1, 335 aa)
  [ThiI sulfur-carrier protein]-S-sulfanyl-L-cysteine + a uridine in tRNA + 2 reduced [2Fe-2S]-[ferredoxin] + ATP + H(+) = [ThiI sulfur-carrier protein]-L-cysteine + a 4-thiouridine in tRNA + 2 oxidized [2Fe-2S]-[ferredoxin] + AMP + diphosphate
- ThiG, Thiazole synthase ThiGH, ThiG subunit (COG2022; EC 2.8.1.10): PSTA_RS08380 (WP_012910648.1, 294 aa)
  [ThiS sulfur-carrier protein]-C-terminal-Gly-aminoethanethioate + 2-iminoacetate + 1-deoxy-D-xylulose 5-phosphate = [ThiS sulfur-carrier protein]-C-terminal Gly-Gly + 2-[(2R,5Z)-2-carboxy-4-methylthiazol-5(2H)-ylidene]ethyl phosphate + 2 H2O + H(+)
- ThiH, 2-iminoacetate synthase ThiH (COG1060; EC 4.1.99.19): PSTA_RS00815 (WP_012909116.1, 382 aa), PSTA_RS04540 (WP_012909867.1, 382 aa)
  L-tyrosine + S-adenosyl-L-methionine + NADPH = 2-iminoacetate + 4-methylphenol + 5'-deoxyadenosine + L-methionine + NADP(+)
- ThiL, Thiamine monophosphate kinase (COG0611; EC 2.7.4.16): PSTA_RS19285 (WP_012912830.1, 306 aa)
  thiamine phosphate + ATP = thiamine diphosphate + ADP
Not found in this genome: ThiD (COG0351), ThiM (COG2145), ThiN (COG1564), ThiR (COG1992)

Pathway or system: Thiamine biosynthesis.
